A KEGG organism pathway
Organism: Halomonas huangheensis (Prokaryotes > Bacteria > other Gammaproteobacteria > Halomonas)
Genes are placed on KEGG's reference pathway by orthology. The organism may not use every step.

Reaction sequence 1
(1) Pimeloyl-[acyl-carrier protein] => 8-Amino-7-oxononanoate. Pimeloyl-[acyl-carrier protein] + L-Alanine <=> 8-Amino-7-oxononanoate + Acyl-carrier protein + CO2 (R10124, EC 2.3.1.47). Catalysed by 8-amino-7-oxononanoate synthase: AR456_11955, AR456_16705.
(2) New starting compound: Pimeloyl-CoA => 8-Amino-7-oxononanoate. Pimeloyl-CoA + L-Alanine <=> 8-Amino-7-oxononanoate + CoA + CO2 (R03210, EC 2.3.1.47). Catalysed by 8-amino-7-oxononanoate synthase: AR456_11955, AR456_16705.
(3) 8-Amino-7-oxononanoate => 7,8-Diaminononanoate. S-Adenosyl-L-methionine + 8-Amino-7-oxononanoate <=> S-Adenosyl-4-methylthio-2-oxobutanoate + 7,8-Diaminononanoate (R03231, EC 2.6.1.62). Catalysed by adenosylmethionine---8-amino-7-oxononanoate aminotransferase: AR456_07265.
(4) 7,8-Diaminononanoate => Dethiobiotin. ATP + 7,8-Diaminononanoate + CO2 <=> ADP + Orthophosphate + Dethiobiotin (R03182, EC 6.3.3.3). Catalysed by dethiobiotin synthetase: AR456_11970.
(5) Dethiobiotin => Biotin. Dethiobiotin + Sulfur donor + 2 S-Adenosyl-L-methionine + 2 e- + 2 H+ <=> Biotin + 2 L-Methionine + 2 5'-Deoxyadenosine (R01078, EC 2.8.1.6). Catalysed by biotin synthase: AR456_11950.

Reaction sequence 2 (genes listed for only part of it)
(1) Malonyl-[acyl-carrier protein] => Malonyl-[acp] methyl ester. S-Adenosyl-L-methionine + Malonyl-[acyl-carrier protein] <=> S-Adenosyl-L-homocysteine + Malonyl-[acp] methyl ester (R09543, EC 2.1.1.197). Catalysed by malonyl-CoA O-methyltransferase: AR456_11965.
(2) Malonyl-[acp] methyl ester => 3-Ketoglutaryl-[acp] methyl ester. Malonyl-[acp] methyl ester + Malonyl-[acyl-carrier protein] <=> 3-Ketoglutaryl-[acp] methyl ester + CO2 + Acyl-carrier protein (R10115, EC 2.3.1.179, 2.3.1.41). Catalysed by 3-oxoacyl-[acyl-carrier-protein] synthase I: AR456_01920, AR456_02235; 3-oxoacyl-[acyl-carrier-protein] synthase II: AR456_12635, AR456_02220, AR456_09985, AR456_07670.
(3) 3-Ketoglutaryl-[acp] methyl ester => 3-Hydroxyglutaryl-[acp] methyl ester. 3-Ketoglutaryl-[acp] methyl ester + NADPH + H+ <=> 3-Hydroxyglutaryl-[acp] methyl ester + NADP+ (R10116, EC 1.1.1.100). Catalysed by 3-oxoacyl-[acyl-carrier protein] reductase: AR456_02180, fabG (AR456_02225), fabG (AR456_11545), fabG (AR456_07660), AR456_16930, AR456_00390.
(4) 3-Hydroxyglutaryl-[acp] methyl ester => Enoylglutaryl-[acp] methyl ester. 3-Hydroxyglutaryl-[acp] methyl ester <=> Enoylglutaryl-[acp] methyl ester + H2O (R10117, EC 4.2.1.59). Catalysed by 3-hydroxyacyl-[acyl-carrier-protein] dehydratase: AR456_02835.
(5) Enoylglutaryl-[acp] methyl ester => Glutaryl-[acp] methyl ester. Reaction R10118. No gene is listed for this step.
(6) Glutaryl-[acp] methyl ester => 3-Ketopimeloyl-[acp] methyl ester. Glutaryl-[acp] methyl ester + Malonyl-[acyl-carrier protein] <=> 3-Ketopimeloyl-[acp] methyl ester + CO2 + Acyl-carrier protein (R10119, EC 2.3.1.179, 2.3.1.41). Catalysed by 3-oxoacyl-[acyl-carrier-protein] synthase I: AR456_01920, AR456_02235; 3-oxoacyl-[acyl-carrier-protein] synthase II: AR456_12635, AR456_02220, AR456_09985, AR456_07670.
(7) 3-Ketopimeloyl-[acp] methyl ester => 3-Hydroxypimeloyl-[acp] methyl ester. 3-Ketopimeloyl-[acp] methyl ester + NADPH + H+ <=> 3-Hydroxypimeloyl-[acp] methyl ester + NADP+ (R10120, EC 1.1.1.100). Catalysed by 3-oxoacyl-[acyl-carrier protein] reductase: AR456_02180, fabG, AR456_16930, AR456_00390.
(8) 3-Hydroxypimeloyl-[acp] methyl ester => Enoylpimeloyl-[acp] methyl ester. 3-Hydroxypimeloyl-[acp] methyl ester <=> Enoylpimeloyl-[acp] methyl ester + H2O (R10121, EC 4.2.1.59). Catalysed by 3-hydroxyacyl-[acyl-carrier-protein] dehydratase: AR456_02835.
(9) Enoylpimeloyl-[acp] methyl ester => Pimeloyl-[acyl-carrier protein] methyl ester. Reaction R10122. No gene is listed for this step.
(10) Pimeloyl-[acyl-carrier protein] methyl ester => Pimeloyl-[acyl-carrier protein]. Pimeloyl-[acyl-carrier protein] methyl ester + H2O <=> Pimeloyl-[acyl-carrier protein] + Methanol (R09725, EC 3.1.1.85). Catalysed by pimeloyl-[acyl-carrier protein] methyl ester esterase: AR456_11960.

Further reactions
* 8-Amino-7-(carboxyamino)nonanoate => Dethiobiotin. 8-Amino-7-(carboxyamino)nonanoate + ATP <=> Dethiobiotin + ADP + Orthophosphate (R12934, EC 6.3.3.3). Catalysed by dethiobiotin synthetase: AR456_11970.
* Biotin => Biotinyl-5'-AMP. ATP + Biotin <=> Diphosphate + Biotinyl-5'-AMP (R01074, EC 6.3.4.15). Catalysed by BirA family transcriptional regulator, biotin operon repressor / biotin---[acetyl-CoA-carboxylase] ligase: AR456_01600.
* Biotinyl-5'-AMP => Holo-[carboxylase]. Biotinyl-5'-AMP + Apo-[carboxylase] <=> AMP + Holo-[carboxylase] (R05145, EC 6.3.4.15). Catalysed by BirA family transcriptional regulator, biotin operon repressor / biotin---[acetyl-CoA-carboxylase] ligase: AR456_01600.

This pathway is Biotin metabolism - Halomonas huangheensis.
KEGG pathway hhu00780
Class: Metabolism > Metabolism of cofactors and vitamins

Modules complete in this genome
* Biotin biosynthesis, pimeloyl-ACP/CoA => biotin (M00123)
